Fatty acid activation in Streptomyces zinciresistens K42
Subsystem of EMBL GEMs Streptomyces zinciresistens K42, a genome-scale metabolic model of Streptomyces zinciresistens K42. It holds 6 reactions and 6 genes.
The model file names no subsystems; reactions are grouped by the subsystem or pathway that their identifiers have in BiGG, VMH, KEGG or MetaCyc, so a group may be only a fragment of its pathway.

- ATP + CoA + Hexadecanoate (n-C16:0) → AMP + Palmitoyl-CoA (n-C16:0CoA) + Diphosphate in the cytosol. Fatty acid  CoA ligase  hexadecanoate (EC 6.2.1.3), encoded by WP_007493082.1 or WP_007493903.1 or WP_007497518.1 or WP_007503530.1 or WP_007503540.1 or WP_043729097.1.
- ATP + CoA + Hexadecenoate (n-C16:1) → AMP + Hexadecenoyl-CoA (n-C16:1CoA) + Diphosphate in the cytosol. Fatty acid  CoA ligase  hexadecenoate, encoded by WP_007497518.1 or WP_007503540.1 or WP_043729097.1.
- ATP + CoA + Octadecanoate (n-C18:0) → AMP + Diphosphate + Stearoyl-CoA (n-C18:0CoA) in the cytosol. Fatty acid  CoA ligase  octadecanoate (EC 6.2.1.3), encoded by WP_007497518.1.
- ATP + CoA + Octadecenoate (n-C18:1) → AMP + Octadecenoyl-CoA (n-C18:1CoA) + Diphosphate in the cytosol. Fatty acid  CoA ligase  octadecenoate, encoded by WP_007497518.1 or WP_007503540.1 or WP_043729097.1.
- ATP + CoA + Arachidic acid → AMP + Diphosphate + Arachidyl coenzyme A in the cytosol. Fatty-acid--CoA ligase, encoded by WP_007497518.1.
- ATP + CoA + Octanoate (n-C8:0) → AMP + Octanoyl-CoA (n-C8:0CoA) + Diphosphate in the cytosol. Fatty-acid--CoA ligase (octanoate) (EC 6.2.1.3), encoded by WP_007497518.1.